A KEGG organism pathway
Organism: Mycteria americana (wood stork) (Eukaryotes > Animals > Birds > other Neoaves)
The steps and any description are KEGG's general ones. This genome's genes are matched to them by orthology.
Only part of this genome's gene assignments is listed here.

## Reactions
- beta-Carotene => Retinal. beta-Carotene + Oxygen <=> 2 Retinal (R00032, EC 1.13.11.63). Catalysed by beta-carotene 15,15'-dioxygenase: BCO1 (142414041).
- Retinal => Retinoate. Retinal + NAD+ + H2O <=> Retinoate + NADH + H+ (R02123, EC 1.2.1.36). Catalysed by retinal dehydrogenase: ALDH1A2 (142411661), ALDH1A3 (142411809), ALDH1A1 (142421727).
- Retinoate => all-trans-Retinoyl-beta-glucuronide. Retinoate + UDP-glucuronate <=> all-trans-Retinoyl-beta-glucuronide + UDP (R02902, EC 2.4.1.17). Catalysed by glucuronosyltransferase: 142409369, 142414365, 142414647, 142414707.
- Retinoate => all-trans-18-Hydroxyretinoic acid. Retinoate + [Reduced NADPH---hemoprotein reductase] + Oxygen <=> all-trans-18-Hydroxyretinoic acid + [Oxidized NADPH---hemoprotein reductase] + H2O (R08390, EC 1.14.14.-). Catalysed by cytochrome P450 family 26 subfamily A: CYP26A1 (142410912); cytochrome P450 family 26 subfamily B: CYP26B1 (142408566); cytochrome P450 family 26 subfamily C: CYP26C1 (142410911).
- Retinoate => all-trans-4-Hydroxyretinoic acid. Retinoate + [Reduced NADPH---hemoprotein reductase] + Oxygen <=> all-trans-4-Hydroxyretinoic acid + [Oxidized NADPH---hemoprotein reductase] + H2O (R08392, EC 1.14.14.-). Catalysed by cytochrome P450 family 2 subfamily W1: 142415838, CYP2W1 (142415888); cytochrome P450 family 26 subfamily A: CYP26A1; cytochrome P450 family 26 subfamily B: CYP26B1; cytochrome P450 family 26 subfamily C: CYP26C1.
- Retinal => Retinoate. Retinal + Oxygen + H2O <=> Retinoate + Hydrogen peroxide (R02125, EC 1.2.3.1). Catalysed by aldehyde oxidase: AOX1 (142414610).
- 11-cis-Retinal <=> 11-cis-Retinol. 11-cis-Retinol + NAD+ <=> 11-cis-Retinal + NADH + H+ (R03048, EC 1.1.1.315, 1.1.1.-). Catalysed by 11-cis-retinol dehydrogenase / 3alpha-hydroxysteroid dehydrogenase: RDH5 (142421036); retinol dehydrogenase 10: RDH10 (142406207).
- 11-cis-Retinol => 11-cis-Retinyl palmitate. Palmitoyl-CoA + 11-cis-Retinol <=> CoA + 11-cis-Retinyl palmitate (R08381, EC 2.3.1.76). Catalysed by diacylglycerol O-acyltransferase 1: DGAT1 (142403975).
- 11-cis-Retinol => 11-cis-Retinyl palmitate. Palmitoylphosphatidylcholine + 11-cis-Retinol <=> 11-cis-Retinyl palmitate + 2-Acyl-sn-glycero-3-phosphocholine (R08389, EC 2.3.1.135). Catalysed by phosphatidylcholine-retinol O-acyltransferase: LRAT (142408676).
- 11-cis-Retinal <=> 11-cis-Retinol. 11-cis-Retinol + NADP+ <=> 11-cis-Retinal + NADPH + H+ (R08380, EC 1.1.1.-). Catalysed by retinol dehydrogenase 10: RDH10.
- 9-cis-Retinol <=> 9-cis-Retinal. 9-cis-Retinol + NAD+ <=> 9-cis-Retinal + NADH + H+ (R08382, EC 1.1.1.315). Catalysed by 11-cis-retinol dehydrogenase / 3alpha-hydroxysteroid dehydrogenase: RDH5.
- 9-cis-Retinal => 9-cis-Retinoic acid. 9-cis-Retinal + Oxygen + H2O <=> 9-cis-Retinoic acid + Hydrogen peroxide (R08384, EC 1.2.3.1). Catalysed by aldehyde oxidase: AOX1.
- 9-cis-Retinal => 9-cis-Retinoic acid. 9-cis-Retinal + NAD+ + H2O <=> 9-cis-Retinoic acid + NADH + H+ (R08385, EC 1.2.1.36). Catalysed by retinal dehydrogenase: ALDH1A2, ALDH1A3, ALDH1A1.
- 9-cis-Retinol <=> 9-cis-Retinal. 9-cis-Retinol + NADP+ <=> 9-cis-Retinal + NADPH + H+ (R08383, EC 1.1.1.-). Catalysed by dehydrogenase/reductase SDR family member 4: 142403106; retinol dehydrogenase 12: 142410427.
- Retinol <=> Retinal. Retinol + NAD+ <=> Retinal + NADH + H+ (R02124, EC 1.1.1.1, 1.1.1.105). Catalysed by S-(hydroxymethyl)glutathione dehydrogenase / alcohol dehydrogenase: 142409289; retinol dehydrogenase 16: 142421037; alcohol dehydrogenase 1/7: 142408702; all-trans-retinol dehydrogenase (NAD+): 142406152; dehydrogenase/reductase SDR family member 7C: DHRS7C (142417689).
- Retinol => Retinyl ester. Acyl-CoA + Retinol <=> CoA + Retinyl ester (R02366, EC 2.3.1.76). Catalysed by diacylglycerol O-acyltransferase 1: DGAT1.
- Retinyl ester => Retinol. Retinyl palmitate + H2O <=> Retinol + Hexadecanoic acid (R02368, EC 3.1.1.-). Catalysed by patatin-like phospholipase domain-containing protein 4: PNPLA4 (142419547).
- Retinol <=> Retinyl palmitate. Palmitoyl-CoA + Retinol <=> CoA + Retinyl palmitate (R02367, EC 2.3.1.76). Catalysed by diacylglycerol O-acyltransferase 1: DGAT1.
- Retinol => all-trans-13,14-Dihydroretinol. all-trans-13,14-Dihydroretinol + Acceptor <=> Retinol + Reduced acceptor (R07163, EC 1.3.99.23). Catalysed by all-trans-retinol 13,14-reductase: 142419661, RETSAT (142420156).
- Retinol <=> Retinal. Retinol + NADP+ <=> Retinal + NADPH + H+ (R08379, EC 1.1.1.300, 1.1.1.-). Catalysed by short-chain dehydrogenase/reductase 3: DHRS3 (142418451); dehydrogenase/reductase SDR family member 4: 142403106; retinol dehydrogenase 10: RDH10; retinol dehydrogenase 12: 142410427.
- Retinol => Retinyl ester. Phosphatidylcholine + Retinol <=> 2-Acyl-sn-glycero-3-phosphocholine + Retinyl ester (R08387, EC 2.3.1.135). Catalysed by phosphatidylcholine-retinol O-acyltransferase: LRAT.
- Retinyl ester => 11-cis-Retinol. Retinyl ester + H2O <=> 11-cis-Retinol + Fatty acid (R08388, EC 3.1.1.64). Catalysed by retinoid isomerohydrolase / lutein isomerase: RPE65 (142412969).
- Retinol => all-trans-3,4-Didehydroretinol. Retinol + 2 Reduced adrenal ferredoxin + 2 H+ + Oxygen <=> all-trans-3,4-Didehydroretinol + 2 Oxidized adrenal ferredoxin + 2 H2O (R11952, EC 1.14.19.53). Catalysed by all-trans-retinol 3,4-desaturase: CYP27C1 (142414489).

The pathway described above: Retinol metabolism - Mycteria americana (wood stork)
KEGG pathway mame00830
Class: Metabolism > Metabolism of cofactors and vitamins
